Pyridoxal 5'-phosphate salvage in Sphingobacterium gobiense

Class: Cofactor metabolism. Proteins placed by automatic annotation (unreviewed entries).

Sub-pathway: pyridoxal 5'-phosphate from pyridoxine 5'-phosphate
Step 1 of 1: pyridoxal 5'-phosphate synthase (EC 1.4.3.5). Genes: pdxH (C5749_05120, A0A2S9JTJ2)
  pyridoxine 5'-phosphate + O2 = pyridoxal 5'-phosphate + H2O2 [RHEA:15149]
  pyridoxamine 5'-phosphate + O2 + H2O = pyridoxal 5'-phosphate + H2O2 + NH4(+) [RHEA:15817]
